Organism: Brettanomyces naardenensis. Proteins placed by automatic annotation (unreviewed entries).

Other members. Genes: BRENAR_LOCUS796 (A0A448YGL9)

Pathway: L-lysine degradation via saccharopine pathway (amino-acid degradation) in Brettanomyces naardenensis.
